L-valine biosynthesis in Stenotrophomonas chelatiphaga

Class: Amino-acid biosynthesis. Proteins placed by automatic annotation (unreviewed entries).

Sub-pathway: L-valine from pyruvate
Step 1 of 4: acetolactate synthase (EC 2.2.1.6). Genes: ABB28_14515 (A0A0R0CRI8)
  2 pyruvate + H(+) = (2S)-2-acetolactate + CO2 [RHEA:25249]
Step 2 of 4: ketol-acid reductoisomerase (NADP(+)) (EC 1.1.1.86); ketol-acid reductoisomerase [NAD(P)(+)] (EC 1.1.1.383). Genes: ilvC (ABB28_14510, A0A0R0D1U3)
  (2R)-2,3-dihydroxy-3-methylbutanoate + NADP(+) = (2S)-2-acetolactate + NADPH + H(+) [RHEA:22068]
  (2R,3R)-2,3-dihydroxy-3-methylpentanoate + NADP(+) = (S)-2-ethyl-2-hydroxy-3-oxobutanoate + NADPH + H(+) [RHEA:13493]
Step 3 of 4: dihydroxy-acid dehydratase (EC 4.2.1.9). Genes: ilvD (ABB28_10370, A0A0R0D5T3)
  (2R)-2,3-dihydroxy-3-methylbutanoate = 3-methyl-2-oxobutanoate + H2O [RHEA:24809]
  (2R,3R)-2,3-dihydroxy-3-methylpentanoate = (S)-3-methyl-2-oxopentanoate + H2O [RHEA:27694]
Step 4 of 4: branched-chain-amino-acid transaminase (EC 2.6.1.42). Genes: ABB28_07950 (A0A0R0CWJ3)
  L-leucine + 2-oxoglutarate = 4-methyl-2-oxopentanoate + L-glutamate [RHEA:18321]
  L-isoleucine + 2-oxoglutarate = (S)-3-methyl-2-oxopentanoate + L-glutamate [RHEA:24801]
  L-valine + 2-oxoglutarate = 3-methyl-2-oxobutanoate + L-glutamate [RHEA:24813]
